Pathway: Selenocompound metabolism - Anopheles moucheti
KEGG pathway amou00450
Organism: Anopheles moucheti (Eukaryotes > Animals > Insects > Diptera)
Projected from a reference pathway through KEGG orthologs, so not all of it need apply to this organism.
Only part of this genome's gene assignments is listed here.
Class: Metabolism > Metabolism of other amino acids

## Reactions
  Hydrogen selenide => Selenophosphoric acid. ATP + Hydrogen selenide + H2O <=> AMP + Selenophosphoric acid + Orthophosphate (R03595, EC 2.7.9.3). Catalysed by selenide, water dikinase: Sps1 (128301847), 128310781.
  O-Phosphoseryl-tRNA(Sec) + Selenophosphoric acid => L-Selenocysteinyl-tRNA(Sec). O-Phosphoseryl-tRNA(Sec) + Selenophosphoric acid + H2O <=> L-Selenocysteinyl-tRNA(Sec) + 2 Orthophosphate (R08224, EC 2.9.1.2). Catalysed by O-phospho-L-seryl-tRNASec:L-selenocysteinyl-tRNA synthase: 128297924.
  Selenate => Adenylyl selenate. ATP + Selenate <=> Diphosphate + Adenylyl selenate (R04929, EC 2.7.7.4). Catalysed by 3'-phosphoadenosine 5'-phosphosulfate synthase: Papss (128299286).
  Se-Methyl-L-selenocysteine => Methaneselenol. Se-Methyl-L-selenocysteine + H2O <=> Pyruvate + Ammonia + Methaneselenol (R09366, EC 4.4.1.1, 4.4.1.13). Catalysed by kynurenine---oxoglutarate transaminase / cysteine-S-conjugate beta-lyase / glutamine---phenylpyruvate transaminase: Kyat (128299644); cystathionine gamma-lyase: Cth (128298100).
  Se-Methyl-L-selenocysteine => Methylselenopyruvate. Se-Methyl-L-selenocysteine + 4-Methylthio-2-oxobutanoic acid <=> Methylselenopyruvate + L-Methionine (R09373, EC 2.6.1.-). Catalysed by kynurenine---oxoglutarate transaminase / cysteine-S-conjugate beta-lyase / glutamine---phenylpyruvate transaminase: Kyat.
  L-Selenocystathionine => Selenohomocysteine. L-Selenocystathionine + H2O <=> Selenohomocysteine + Ammonia + Pyruvate (R04941, EC 4.4.1.13). Catalysed by kynurenine---oxoglutarate transaminase / cysteine-S-conjugate beta-lyase / glutamine---phenylpyruvate transaminase: Kyat.
  L-Selenomethionine => Methaneselenol. L-Selenomethionine + H2O <=> Methaneselenol + Ammonia + 2-Oxobutanoate (R04770, EC 4.4.1.1). Catalysed by cystathionine gamma-lyase: Cth.
  L-Selenomethionine => Selenomethionyl-tRNA(Met). ATP + L-Selenomethionine + tRNA(Met) <=> AMP + Diphosphate + Selenomethionyl-tRNA(Met) (R04773, EC 6.1.1.10). Catalysed by methionyl-tRNA synthetase: MetRS-m (128297679), MetRS (128301523).
  Selenite => Hydrogen selenide. Hydrogen selenide + 3 NADP+ + 3 H2O <=> Selenite + 3 NADPH + 5 H+ (R03596, EC 1.8.1.9). Catalysed by thioredoxin reductase (NADPH): 128306409.
  L-Seryl-tRNA(Sec) => O-Phosphoseryl-tRNA(Sec). L-Seryl-tRNA(Sec) + ATP <=> O-Phosphoseryl-tRNA(Sec) + ADP (R08223, EC 2.7.1.164). Catalysed by O-phosphoseryl-tRNA(Sec) kinase: Pstk (128302383).
  Methylselenic acid => Methaneselenol. 2 NADPH + 2 H+ + Methylselenic acid <=> 2 NADP+ + 2 H2O + Methaneselenol (R09372, EC 1.8.1.9). Catalysed by thioredoxin reductase (NADPH): 128306409.
